# Gastric acid secretion - Macaca nemestrina (pig-tailed macaque)
KEGG pathway mni04971
Organism: Macaca nemestrina (pig-tailed macaque) (Eukaryotes > Animals > Mammals > Primates)
The steps and any description are KEGG's general ones. This genome's genes are matched to them by orthology.
Class: Organismal Systems > Digestive system

Gastric acid is a key factor in normal upper gastrointestinal functions, including protein digestion and calcium and iron absorption, as well as providing some protection against bacterial infections. The principal stimulants of acid secretion at the level of the parietal cell are histamine (paracrine), gastrin (hormonal), and acetycholine (ACh; neurocrine). Stimulation of acid secretion typically involves an initial elevation of intracellular calcium and cAMP, followed by activation of protein kinase cascades, which trigger the translocation of the proton pump, H+,K+-ATPase, from cytoplasmic tubulovesicles to the apical plasma membrane and thereby H+ secretion into the stomach lumen.

[Interactions and regulation (reference wiring, genes placed by orthology)]
* Acetylcholine activates CHRM3.
* CHRM3 activates GNAQ.
* GNAQ activates PLCB3 group (PLCB3, PLCB4, PLCB1, PLCB2).
* PLCB3 group activates D-myo-Inositol 1,4,5-trisphosphate.
* D-myo-Inositol 1,4,5-trisphosphate activates ITPR1/ITPR2/ITPR3.
* Diacylglycerol activates PLCB3 group and PRKCA/PRKCB/PRKCG.
* PRKCA/PRKCB/PRKCG activates EZR by phosphorylation.
* EZR binds ACTG1/ACTB/105474784 [ACTB_G1].
* GAST activates CCKBR.
* CCKBR activates GNAQ.
* Calcium cation activates CALM2 group (CALM2, CALM1, CALM3, CALML4, CALML3, CALML5, CALML6, 105483519 [CALM], 105492388 [CALM]).
* CALM2 group activates CAMK2G group (CAMK2G, CAMK2A, CAMK2D, CAMK2B) and MYLK group (MYLK, MYLK4, MYLK3, MYLK2).
* SST activates SSTR2.
* SSTR2 activates GNAI1/GNAI3/GNAI2.
* GNAI1/GNAI3/GNAI2 inhibits ADCY1 group (ADCY1, ADCY2, ADCY3, ADCY4, ADCY5, ADCY6, ADCY7, ADCY8, ADCY9).
* ADCY1 group activates 3',5'-Cyclic AMP.
* 3',5'-Cyclic AMP activates PRKACB/PRKACG/PRKACA.
* 3',5'-Cyclic AMP indirectly activates KCNE2/KCNQ1 and KCNJ1 group (KCNJ1, KCNJ2, KCNJ10, KCNJ16).
* PRKACB/PRKACG/PRKACA activates EZR by phosphorylation.
* Histamine activates HRH2.
* HRH2 activates 105470577 [GNAS]/105470579 [GNAS].
* 105470577 [GNAS]/105470579 [GNAS] activates ADCY1 group.

[Genes]
* MYLK (105470265): myosin light chain kinase, smooth muscle isoform X1 [K00907; EC 2.7.11.18]
* MYLK4 (105487309): myosin light chain kinase family member 4 isoform X3 [K00907; EC 2.7.11.18]
* MYLK3 (105492213): myosin light chain kinase 3 isoform X1 [K00907; EC 2.7.11.18]
* MYLK2 (105496167): myosin light chain kinase 2, skeletal/cardiac muscle [K00907; EC 2.7.11.18]
* ATP1A1 (105479125): sodium/potassium-transporting ATPase subunit alpha-1 isoform X1 [K01539; EC 7.2.2.13]
* ATP1A3 (105495619): sodium/potassium-transporting ATPase subunit alpha-3 [K01539; EC 7.2.2.13]
* ATP1A2 (105498164): sodium/potassium-transporting ATPase subunit alpha-2 [K01539; EC 7.2.2.13]
* ATP1A4 (105498166): sodium/potassium-transporting ATPase subunit alpha-4 [K01539; EC 7.2.2.13]
* ATP1B4 (105468413): protein ATP1B4 isoform X1 [K01540]
* ATP1B3 (105469989): sodium/potassium-transporting ATPase subunit beta-3 isoform X1 [K01540]
* ATP1B2 (105473682): sodium/potassium-transporting ATPase subunit beta-2 [K01540]
* ATP1B1 (105493025): sodium/potassium-transporting ATPase subunit beta-1 [K01540]
* ATP4A (105495516): potassium-transporting ATPase alpha chain 1 isoform X1 [K01542; EC 7.2.2.19]
* ATP4B (105485243): potassium-transporting ATPase subunit beta [K01543; EC 7.2.2.19]
* CALM2 (105464979): calmodulin-2 [K02183]
* CALM1 (105467562): calmodulin-1 isoform X1 [K02183]
* CALM3 (105478585): calmodulin-3 isoform X1 [K02183]
* 105483519: calmodulin-like [K02183]
* CALML4 (105488029): LOW QUALITY PROTEIN: calmodulin-like protein 4 [K02183]
* 105492388: calmodulin-like [K02183]
* CALML3 (105494378): calmodulin-like protein 3 [K02183]
* CALML5 (105494380): calmodulin-like protein 5 [K02183]
* CALML6 (105496718): calmodulin-like protein 6 isoform X1 [K02183]
* PRKCA (105469029): protein kinase C alpha type isoform X1 [K02677; EC 2.7.11.13]
* CHRM3 (105474633): muscarinic acetylcholine receptor M3 [K04131]
* HRH2 (105480920): histamine receptor H2 [K04150]
* CCKBR (105488679): cholecystokinin B receptor [K04195]
* SSTR2 (105469094): somatostatin receptor 2 [K04218]
* PRKACB (105482741): cAMP-dependent protein kinase catalytic subunit beta isoform X1 [K04345; EC 2.7.11.11]
* PRKACG (105491778): cAMP-dependent protein kinase catalytic subunit gamma [K04345; EC 2.7.11.11]
* PRKACA (105498103): cAMP-dependent protein kinase catalytic subunit alpha isoform X1 [K04345; EC 2.7.11.11]
* CAMK2G (105466008): calcium/calmodulin-dependent protein kinase type II subunit gamma isoform X1 [K04515; EC 2.7.11.17]
* CAMK2A (105466870): calcium/calmodulin-dependent protein kinase type II subunit alpha isoform X1 [K04515; EC 2.7.11.17]
* CAMK2D (105486221): calcium/calmodulin-dependent protein kinase type II subunit delta isoform X5 [K04515; EC 2.7.11.17]
* CAMK2B (105494213): calcium/calmodulin-dependent protein kinase type II subunit beta isoform X1 [K04515; EC 2.7.11.17]
* GNAI1 (105475385): guanine nucleotide-binding protein G(i) subunit alpha-1 isoform X1 [K04630]
* GNAI3 (105479273): LOW QUALITY PROTEIN: guanine nucleotide-binding protein G(k) subunit alpha [K04630]
* GNAI2 (105480474): guanine nucleotide-binding protein G(i) subunit alpha-2 isoform X1 [K04630]
* 105470577: guanine nucleotide-binding protein G(s) subunit alpha isoforms XLas isoform X1 [K04632]
* 105470579: neuroendocrine secretory protein 55 [K04632]
* GNAQ (105498714): guanine nucleotide-binding protein G(q) subunit alpha [K04634]
* KCNE2 (105472685): potassium voltage-gated channel Isk-related subfamily E member 2 [K04896]
* KCNK2 (105493522): potassium channel subfamily K member 2 [K04913]
* KCNK10 (105467586): potassium channel subfamily K member 10 [K04920]
* KCNQ1 (105469770): potassium voltage-gated channel KQT-like subfamily member 1 [K04926]
* ITPR1 (105477623): inositol 1,4,5-trisphosphate receptor type 1 isoform X1 [K04958]
* ITPR2 (105492154): inositol 1,4,5-trisphosphate receptor type 2 isoform X1 [K04959]
* ITPR3 (105474470): inositol 1,4,5-trisphosphate receptor type 3 [K04960]
* KCNJ1 (105476213): potassium inwardly-rectifying channel subfamily J member 1 [K04995]
* KCNJ2 (105469072): inward rectifier potassium channel 2 [K04996]
* KCNJ10 (105498161): potassium inwardly-rectifying channel subfamily J member 10 [K05003]
* KCNJ16 (105469070): potassium inwardly-rectifying channel subfamily J member 16 [K05009]
* CFTR (105475504): cystic fibrosis transmembrane conductance regulator isoform X1 [K05031; EC 5.6.1.6]
* SST (105470887): somatostatin [K05237]
* ACTG1 (105469296): actin, cytoplasmic 2 [K05692]
* 105474784: LOW QUALITY PROTEIN: actin-like [K05692]
* ACTB (105497365): actin, cytoplasmic 1 [K05692]
* SLC9A1 (105494527): LOW QUALITY PROTEIN: sodium/hydrogen exchanger 1 [K05742]
* PLCB3 (105469511): 1-phosphatidylinositol 4,5-bisphosphate phosphodiesterase beta-3 [K05858; EC 3.1.4.11]
* PLCB4 (105481530): 1-phosphatidylinositol 4,5-bisphosphate phosphodiesterase beta-4 isoform X1 [K05858; EC 3.1.4.11]
* PLCB1 (105481533): 1-phosphatidylinositol 4,5-bisphosphate phosphodiesterase beta-1 isoform X1 [K05858; EC 3.1.4.11]
* PLCB2 (105492354): 1-phosphatidylinositol 4,5-bisphosphate phosphodiesterase beta-2 isoform X1 [K05858; EC 3.1.4.11]
* EZR (105478746): ezrin isoform X1 [K08007]
* ADCY1 (105494232): adenylate cyclase type 1 [K08041; EC 4.6.1.1]
* ADCY2 (105489474): adenylate cyclase type 2 [K08042; EC 4.6.1.1]
* ADCY3 (105479810): adenylate cyclase type 3 isoform X1 [K08043; EC 4.6.1.1]
* ADCY4 (105477872): adenylate cyclase type 4 isoform X1 [K08044; EC 4.6.1.1]
* ADCY5 (105470270): adenylate cyclase type 5 [K08045; EC 4.6.1.1]
* ADCY6 (105492900): adenylate cyclase type 6 [K08046; EC 4.6.1.1]
* ADCY7 (105492251): adenylate cyclase type 7 [K08047; EC 4.6.1.1]
* ADCY8 (105492815): adenylate cyclase type 8 isoform X1 [K08048; EC 4.6.1.1]
* ADCY9 (105467851): adenylate cyclase type 9 isoform X1 [K08049; EC 4.6.1.1]
* GAST (105472415): gastrin [K13768]
* SLC4A2 (105474906): anion exchange protein 2 [K13855]
* SLC9A4 (105490134): sodium/hydrogen exchanger 4 isoform X1 [K13961]
* SLC26A7 (105497269): anion exchange transporter isoform X1 [K13962]
* CA2 (105477141): carbonic anhydrase 2 [K18245; EC 4.2.1.1]
* PRKCB (105485029): protein kinase C beta type isoform X1 [K19662; EC 2.7.11.13]
* PRKCG (105497021): protein kinase C gamma type [K19663; EC 2.7.11.13]
